Organism: Mycolicibacterium sarraceniae. Proteins placed by automatic annotation (unreviewed entries).

Other members. Genes: lspA (MSAR_43720, A0A7I7SZK3)

Pathway: lipoprotein biosynthesis (signal peptide cleavage) (protein modification) in Mycolicibacterium sarraceniae.
